Organism: Bifidobacterium lemurum. Proteins placed by automatic annotation (unreviewed entries).

Sub-pathway: pyridoxine 5'-phosphate from D-erythrose 4-phosphate
Step 3 of 5: phosphoserine transaminase (EC 2.6.1.52). Genes: serC (BLEM_0441, A0A261FWP4)
  4-(phosphooxy)-L-threonine + 2-oxoglutarate = (R)-3-hydroxy-2-oxo-4-phosphooxybutanoate + L-glutamate [RHEA:16573]
  O-phospho-L-serine + 2-oxoglutarate = 3-phosphooxypyruvate + L-glutamate [RHEA:14329]

Pathway: pyridoxine 5'-phosphate biosynthesis (cofactor biosynthesis) in Bifidobacterium lemurum.
